One subsystem of EMBL GEMs Deinococcus swuensis DY59, a genome-scale metabolic model of Deinococcus swuensis DY59: 6 reactions and 4 genes.
The model file names no subsystems; reactions are grouped by the subsystem or pathway that their identifiers have in BiGG, VMH, KEGG or MetaCyc, so a group may be only a fragment of its pathway.

- Acetyl-CoA + Decanoyl CoA <-> 3-Oxododecanoyl-CoA + CoA in the cytosol. Acetyl CoA C acyltransferase  decanoyl CoA (EC 2.3.1.16), encoded by WP_039682757.1.
- Acetyl-CoA + Dodecanoyl CoA n C120CoA <-> 3-Oxotetradecanoyl-CoA + CoA in the cytosol. Acetyl CoA C acyltransferase  dodecanoyl CoA, encoded by WP_039682757.1.
- O2 + 2 2-Methylbutanoyl-CoA -> 2 H2O + 2 Trans-2-Methylbut-2-enoyl-CoA in the cytosol. Acyl CoA dehydrogenase  2 methylbutnoyl CoA (EC 1.3.99.2), encoded by WP_039682030.1 or WP_052195580.1.
- NAD+ + Decanoyl CoA <-> Trans-Dec-2-enoyl-CoA + H+ + NADH in the cytosol. Acyl CoA dehydrogenase  decanoyl CoA (EC 1.1.1, 1.3.99.3), encoded by WP_039682030.1.
- NAD+ + Dodecanoyl CoA n C120CoA <-> H+ + NADH + Trans Dodec 2 enoyl CoA in the cytosol. Acyl CoA dehydrogenase  dodecanoyl CoA, encoded by WP_039682030.1.
- NAD+ + 3-Hydroxy-2-methylpropanoate -> H+ + NADH + S Methylmalonate semialdehyde in the cytosol. 3 hydroxyacyl CoA dehydrogenase, encoded by WP_039682759.1.

Genes: WP_039682757.1, WP_039682030.1, WP_052195580.1, WP_039682759.1

Subsystem: Lipids